Regulon: Csa01g012030 targets
Species: Camelina sativa
Database: PlantRegMap
Method: promoter motif matches that lie in conserved elements or pass the FunTFBS conservation filter

Targets with a functional binding site (FunTFBS) (364):
Csa00441s180 Csa00519s080 Csa00609s010 Csa01g005520 Csa01g006080 Csa01g008060 Csa01g008980 Csa01g011800 Csa01g017420 Csa01g020360 Csa01g024210 Csa01g024640 Csa01g030480 Csa01g030490 Csa01g038210 Csa02g001940 Csa02g001950 Csa02g005770 Csa02g007990 Csa02g020380 Csa02g023260 Csa02g041710 Csa02g051280 Csa02g057910 Csa02g062000
Csa02g064090 Csa02g065470 Csa02g065480 Csa02g070100 Csa02g071110 Csa02g071830 Csa02g076560 Csa03g004480 Csa03g005620 Csa03g011670 Csa03g013140 Csa03g013800 Csa03g016490 Csa03g017220 Csa03g017790 Csa03g019710 Csa03g023950 Csa03g027560 Csa03g027570 Csa03g028370 Csa03g029440 Csa03g032570 Csa03g032580 Csa03g038800 Csa03g038960
Csa03g050840 Csa03g051350 Csa03g058000 Csa03g060850 Csa03g061710 Csa04g008720 Csa04g009400 Csa04g011000 Csa04g013660 Csa04g018600 Csa04g030920 Csa04g038080 Csa04g038310 Csa04g038780 Csa04g044290 Csa04g047830 Csa04g047840 Csa04g053080 Csa04g057800 Csa04g063380 Csa04g066550 Csa04g066560 Csa05g001760 Csa05g001770 Csa05g005870
Csa05g005940 Csa05g009280 Csa05g012130 Csa05g014170 Csa05g014440 Csa05g015130 Csa05g017180 Csa05g018750 Csa05g018760 Csa05g024290 Csa05g038150 Csa05g038170 Csa05g044650 Csa05g053560 Csa05g072140 Csa05g072150 Csa05g081920 Csa05g085750 Csa05g089930 Csa05g094920 Csa05g095140 Csa06g001010 Csa06g002230 Csa06g002850 Csa06g003170
Csa06g006280 Csa06g006800 Csa06g022690 Csa06g022700 Csa06g023930 Csa06g025820 Csa06g026500 Csa06g030730 Csa06g031100 Csa06g033210 Csa06g033590 Csa06g038000 Csa06g038010 Csa06g038550 Csa06g040050 Csa06g043060 Csa06g044310 Csa06g048350 Csa06g050530 Csa06g050740 Csa06g051850 Csa06g052120 Csa06g052670 Csa06g052680 Csa06g053910
Csa06g053920 Csa07g001760 Csa07g002090 Csa07g005060 Csa07g005400 Csa07g005480 Csa07g010060 Csa07g013590 Csa07g023790 Csa07g030680 Csa07g030690 Csa07g034410 Csa07g052250 Csa07g052540 Csa07g053100 Csa07g060080 Csa07g060090 Csa08g007730 Csa08g010740 Csa08g022690 Csa08g022850 Csa08g037430 Csa08g040220 Csa08g044200 Csa08g047110
Csa08g049210 Csa08g049810 Csa08g051940 Csa08g052290 Csa08g057780 Csa08g058800 Csa08g058810 Csa08g059090 Csa08g059100 Csa08g060060 Csa08g060760 Csa08g063090 Csa08g063200 Csa09g005500 Csa09g007170 Csa09g011660 Csa09g052910 Csa09g075730 Csa09g079540 Csa09g086770 Csa09g087340 Csa09g087350 Csa09g095230 Csa09g095240 Csa09g095260
Csa10g001730 Csa10g002930 Csa10g006050 Csa10g008790 Csa10g009360 Csa10g013380 Csa10g016400 Csa10g017390 Csa10g018640 Csa10g020950 Csa11g005060 Csa11g005680 Csa11g009660 Csa11g017880 Csa11g018810 Csa11g041240 Csa11g041260 Csa11g070600 Csa11g074710 Csa11g084520 Csa11g085740 Csa11g085750 Csa11g085940 Csa11g091090 Csa11g097190
Csa11g099170 Csa11g099750 Csa11g100270 Csa12g002980 Csa12g003760 Csa12g011360 Csa12g019280 Csa12g022920 Csa12g025490 Csa12g026470 Csa12g037330 Csa12g040610 Csa12g043040 Csa12g053650 Csa12g055410 Csa12g069770 Csa13g001160 Csa13g001470 Csa13g006420 Csa13g007360 Csa13g008410 Csa13g008720 Csa13g009280 Csa13g013970 Csa13g014760
Csa13g015590 Csa13g016990 Csa13g018550 Csa13g020410 Csa13g036320 Csa13g047850 Csa13g055900 Csa13g056460 Csa13g057390 Csa14g003070 Csa14g011460 Csa14g014000 Csa14g014530 Csa14g017950 Csa14g020090 Csa14g020820 Csa14g020830 Csa14g025370 Csa14g025380 Csa14g030850 Csa14g030860 Csa14g032720 Csa14g037070 Csa14g037080 Csa14g038160
Csa14g038170 Csa14g038390 Csa14g049260 Csa14g055800 Csa14g059420 Csa14g065020 Csa14g065030 Csa14g069090 Csa15g001480 Csa15g001820 Csa15g005760 Csa15g006040 Csa15g006050 Csa15g010430 Csa15g013970 Csa15g014450 Csa15g019280 Csa15g021690 Csa15g024290 Csa15g031480 Csa15g055470 Csa15g058600 Csa15g080970 Csa16g001760 Csa16g002110
Csa16g008830 Csa16g012130 Csa16g015230 Csa16g016720 Csa16g028790 Csa16g028980 Csa16g032020 Csa16g032830 Csa16g041550 Csa16g043870 Csa16g044200 Csa16g044770 Csa16g044780 Csa16g044920 Csa16g049930 Csa16g050720 Csa16g050730 Csa16g050750 Csa17g003920 Csa17g008180 Csa17g013350 Csa17g013580 Csa17g021430 Csa17g024310 Csa17g025970
Csa17g025980 Csa17g028520 Csa17g034770 Csa17g034850 Csa17g042180 Csa17g042230 Csa17g045880 Csa17g045960 Csa17g087980 Csa17g089840 Csa17g093700 Csa17g094910 Csa17g099130 Csa18g010780 Csa18g014260 Csa18g024480 Csa18g025090 Csa18g025100 Csa18g025630 Csa18g026850 Csa18g028820 Csa18g031570 Csa18g032410 Csa18g034070 Csa18g034490
Csa19g002540 Csa19g002900 Csa19g006960 Csa19g011210 Csa19g011330 Csa19g012830 Csa19g014110 Csa19g014380 Csa19g014610 Csa19g021550 Csa19g024500 Csa19g027070 Csa19g029140 Csa19g031280 Csa19g036400 Csa19g043280 Csa19g049240 Csa19g053430 Csa20g001680 Csa20g002880 Csa20g005620 Csa20g006640 Csa20g006650 Csa20g006920 Csa20g009010
Csa20g009620 Csa20g011880 Csa20g012530 Csa20g012540 Csa20g019250 Csa20g025720 Csa20g025730 Csa20g027150 Csa20g042720 Csa20g070150 Csa20g071190 Csa20g073310 CSI1 RH20
